Fe-Mo cofactor biosynthesis in Rhodococcus koreensis

Class: Cofactor biosynthesis. Proteins placed by automatic annotation (unreviewed entries).

Other members. Genes: SAMN04490239_0025 (A0A1H4I5F6)
